Pathway: Oxidative phosphorylation - Methylobacterium tardum
KEGG pathway mtad00190
Organism: Methylobacterium tardum (Prokaryotes > Bacteria > Alphaproteobacteria > Methylobacterium)
Projected from a reference pathway through KEGG orthologs, so not all of it need apply to this organism.
Class: Metabolism > Energy metabolism

Reactions:
* Succinate + Quinone => Fumarate + Hydroquinone. Quinone + Succinate <=> Hydroquinone + Fumarate (R02164, EC 1.3.5.1). Catalysed by succinate dehydrogenase flavoprotein subunit: sdhA (M6G65_14030); succinate dehydrogenase iron-sulfur subunit: M6G65_14025; succinate dehydrogenase cytochrome b subunit: sdhC (M6G65_14040); succinate dehydrogenase membrane anchor subunit: sdhD (M6G65_14035).
* Ubiquinone + NADH + H+ => Ubiquinol + NAD+. Ubiquinone + NADH + H+ + 4 H+ <=> Ubiquinol + NAD+ + 4 H+ (R11945, EC 7.1.1.2). Catalysed by NADH-quinone oxidoreductase subunit A: M6G65_11050; NADH-quinone oxidoreductase subunit B: M6G65_11045; NADH-quinone oxidoreductase subunit C: M6G65_11040; NADH-quinone oxidoreductase subunit D: M6G65_11035, M6G65_27175; NADH-quinone oxidoreductase subunit F: nuoF (M6G65_11025); NADH-quinone oxidoreductase subunit G: nuoG (M6G65_11020); NADH-quinone oxidoreductase subunit H: nuoH (M6G65_11015); NADH-quinone oxidoreductase subunit I: nuoI (M6G65_11010); NADH-quinone oxidoreductase subunit J: M6G65_11005; NADH-quinone oxidoreductase subunit K: nuoK (M6G65_11000); NADH-quinone oxidoreductase subunit M: M6G65_10990; NADH-quinone oxidoreductase subunit N: nuoN (M6G65_10985).

Other genes on the map:
* M6G65_02750: NAD(P)/FAD-dependent oxidoreductase [K03885; EC 1.6.5.9]
* M6G65_20505: NAD(P)/FAD-dependent oxidoreductase [K03885; EC 1.6.5.9]
* M6G65_27590: FAD-dependent oxidoreductase [K03885; EC 1.6.5.9]
* petA (M6G65_14010): ubiquinol-cytochrome c reductase iron-sulfur subunit [K00411; EC 7.1.1.8]
* M6G65_14005: cytochrome b N-terminal domain-containing protein [K00412]
* M6G65_14000: cytochrome c1 [K00413]
* M6G65_00145: heme o synthase [K02257; EC 2.5.1.141]
* cyoD (M6G65_07110): cytochrome o ubiquinol oxidase subunit IV [K02300]
* cyoD (M6G65_11180): cytochrome o ubiquinol oxidase subunit IV [K02300]
* M6G65_05645: oxidase [K02277; EC 7.1.1.9]
* M6G65_09250: cytochrome C oxidase subunit IV family protein [K02277; EC 7.1.1.9]
* M6G65_00130: cytochrome c oxidase subunit 3 [K02276; EC 7.1.1.9]
* M6G65_05650: cytochrome c oxidase subunit 3 [K02276; EC 7.1.1.9]
* M6G65_09245: cytochrome c oxidase subunit 3 [K02276; EC 7.1.1.9]
* ctaD (M6G65_00150): cytochrome c oxidase subunit I [K02274; EC 7.1.1.9]
* M6G65_05655: cbb3-type cytochrome c oxidase subunit I [K02274; EC 7.1.1.9]
* ctaD (M6G65_09240): cytochrome c oxidase subunit I [K02274; EC 7.1.1.9]
* coxB (M6G65_00155): cytochrome c oxidase subunit II [K02275; EC 7.1.1.9]
* coxB (M6G65_05660): cytochrome c oxidase subunit II [K02275; EC 7.1.1.9]
* coxB (M6G65_09235): cytochrome c oxidase subunit II [K02275; EC 7.1.1.9]
* M6G65_00135: cytochrome c oxidase assembly protein [K02258]
* M6G65_16110: COX15/CtaA family protein [K02259; EC 1.17.99.9]
* cyoC (M6G65_07115): cytochrome o ubiquinol oxidase subunit III [K02299]
* M6G65_11175: cytochrome (ubi)quinol oxidase subunit III [K02299]
* cyoB (M6G65_07120): cytochrome o ubiquinol oxidase subunit I [K02298; EC 7.1.1.3]
* M6G65_11170: cbb3-type cytochrome c oxidase subunit I [K02298; EC 7.1.1.3]
* cyoA (M6G65_07125): ubiquinol oxidase subunit II [K02297; EC 7.1.1.3]
* cyoA (M6G65_11165): ubiquinol oxidase subunit II [K02297; EC 7.1.1.3]
* M6G65_18930: cytochrome ubiquinol oxidase subunit I [K00425; EC 7.1.1.7]
* cydB (M6G65_00925): cytochrome d ubiquinol oxidase subunit II [K00426; EC 7.1.1.7]
* cydB (M6G65_18935): cytochrome d ubiquinol oxidase subunit II [K00426; EC 7.1.1.7]
* M6G65_02565: cytochrome c family protein [K08738]
* M6G65_18750: cytochrome c family protein [K08738]
* M6G65_18905: hypothetical protein [K08738]
* M6G65_20335: c-type cytochrome [K08738]
* M6G65_29395: c-type cytochrome [K08738]
* atpA (M6G65_13185): F0F1 ATP synthase subunit alpha [K02111; EC 7.1.2.2, 7.2.2.1]
* atpD (M6G65_13195): F0F1 ATP synthase subunit beta [K02112; EC 7.1.2.2, 7.2.2.1]
* M6G65_13190: F0F1 ATP synthase subunit gamma [K02115]
* M6G65_13180: F0F1 ATP synthase subunit delta [K02113]
* M6G65_13200: F0F1 ATP synthase subunit epsilon [K02114]
* M6G65_02770: F0F1 ATP synthase subunit A [K02108]
* M6G65_02755: ATP F0F1 synthase subunit B [K02109]
* M6G65_02760: F0F1 ATP synthase subunit B' [K02109]
* M6G65_02765: F0F1 ATP synthase subunit C [K02110]
* M6G65_01830: inorganic diphosphatase [K01507; EC 3.6.1.1]
* ppa (M6G65_20370): inorganic diphosphatase [K01507; EC 3.6.1.1]
* M6G65_13845: RNA degradosome polyphosphate kinase [K00937; EC 2.7.4.1]
* ppk2 (M6G65_21845): polyphosphate kinase 2 [K22468; EC 2.7.4.34]

Modules complete in this genome:
* Succinate dehydrogenase, prokaryotes (M00149)
* Cytochrome bc1 complex respiratory unit (M00151)
* Cytochrome c oxidase, prokaryotes (M00155)
* Cytochrome o ubiquinol oxidase (M00417)
* F-type ATPase, prokaryotes and chloroplasts (M00157)
